Photosynthesis > photophosphorylation > linear electron flow
Olea europaea, MapMan bin assignment (PLAZA 5.0)

Identifier: 1.1.5
Parent bin: Photosynthesis > photophosphorylation
Child terms with annotated genes: Photosynthesis > photophosphorylation > linear electron flow > ferredoxin electron carrier activities (4); Photosynthesis > photophosphorylation > linear electron flow > ferredoxin-NADP reductase (FNR) activity (4)

Photosynthesis > photophosphorylation > linear electron flow > ferredoxin electron carrier activities (4):
Oeu022433.1, Oeu051608.1, Oeu032111.1, Oeu021485.1

Photosynthesis > photophosphorylation > linear electron flow > ferredoxin-NADP reductase (FNR) activity (4):
- Oeu007904.1
- Oeu020647.1
- Oeu028604.1
- Oeu043209.1
